Pathway: Bacterial chemotaxis - Fulvivirga maritima
KEGG pathway fmm02030
Organism: Fulvivirga maritima (Prokaryotes > Bacteria > Bacteroidota > Fulvivirga)
The steps and any description are KEGG's general ones. This genome's genes are matched to them by orthology.
Class: Cellular Processes > Cell motility

Chemotaxis is the process by which cells sense chemical gradients in their environment and then move towards more favorable conditions. In chemotaxis, events at the receptors control autophosphorylation of the CheA histidine kinase, and the phosphohistidine is the substrate for the response regulator CheY, which catalyzes the transfer of the phosphoryl group to a conserved aspartate. The resulting CheY-P can interact with the switch mechanism in the motor. This interaction causes a change in behavior, such as in direction or speed of rotation of flagella.

Interactions and regulation (reference wiring, genes placed by orthology)
* LVD15_18550 [cheA]/LVD15_19195 [cheA]/LVD15_26595 [cheA] activates LVD15_06250 [cheY] group (LVD15_06250 [cheY], LVD15_18540 [cheY], LVD15_19200 [cheY], LVD15_26600 [cheY]) and cheB group (cheB, LVD15_00315 [cheB], LVD15_13165 [cheB], LVD15_26580 [cheB], LVD15_23675 [cheBR], LVD15_23755 [cheBR], LVD15_23800 [cheBR]) by phosphorylation.
* cheB group activates and inhibits LVD15_18530 [mcp]/LVD15_19175 [mcp] by demethylation.
* LVD15_18530 [mcp]/LVD15_19175 [mcp] activates the complex of LVD15_18535 [cheW]/LVD15_19190 [cheW] + LVD15_18550 [cheA]/LVD15_19195 [cheA]/LVD15_26595 [cheA].
* LVD15_06250 [cheY] group dissociates from LVD15_18555 [cheC].
* LVD15_18555 [cheC] binds LVD15_26585 [cheD].
* LVD15_26585 [cheD] activates LVD15_18530 [mcp]/LVD15_19175 [mcp].
* LVD15_13170 [cheR] group (LVD15_13170 [cheR], LVD15_18565 [cheR], LVD15_19165 [cheR], LVD15_23675 [cheBR], LVD15_23755 [cheBR], LVD15_23800 [cheBR]) activates and inhibits LVD15_18530 [mcp]/LVD15_19175 [mcp] by methylation.

Genes
* LVD15_18530: PAS domain S-box protein [K03406]
* LVD15_19175: methyl-accepting chemotaxis protein [K03406]
* LVD15_18550: chemotaxis protein CheA [K03407; EC 2.7.13.3]
* LVD15_19195: chemotaxis protein CheA [K03407; EC 2.7.13.3]
* LVD15_26595: chemotaxis protein CheA [K03407; EC 2.7.13.3]
* LVD15_18535: chemotaxis protein CheW [K03408]
* LVD15_19190: chemotaxis protein CheW [K03408]
* LVD15_06250: response regulator [K03413]
* LVD15_18540: response regulator [K03413]
* LVD15_19200: response regulator [K03413]
* LVD15_26600: response regulator [K03413]
* LVD15_18555: hypothetical protein [K03410]
* LVD15_00315: chemotaxis protein CheB [K03412; EC 3.1.1.61, 3.5.1.44]
* LVD15_13165: chemotaxis protein CheB [K03412; EC 3.1.1.61, 3.5.1.44]
* cheB (LVD15_18545): chemotaxis-specific protein-glutamate methyltransferase CheB [K03412; EC 3.1.1.61, 3.5.1.44]
* LVD15_26580: chemotaxis response regulator protein-glutamate methylesterase [K03412; EC 3.1.1.61, 3.5.1.44]
* LVD15_23675: PAS domain-containing protein [K13924; EC 2.1.1.80, 3.1.1.61]
* LVD15_23755: ATP-binding protein [K13924; EC 2.1.1.80, 3.1.1.61]
* LVD15_23800: PAS domain S-box protein [K13924; EC 2.1.1.80, 3.1.1.61]
* LVD15_26585: chemotaxis protein CheD [K03411; EC 3.5.1.44]
* LVD15_13170: protein-glutamate O-methyltransferase CheR [K00575; EC 2.1.1.80]
* LVD15_18565: protein-glutamate O-methyltransferase CheR [K00575; EC 2.1.1.80]
* LVD15_19165: methyltransferase domain-containing protein [K00575; EC 2.1.1.80]
